Pathway: Arginine and proline metabolism - Gordonibacter pamelaeae
KEGG pathway gpa00330
Organism: Gordonibacter pamelaeae (Prokaryotes > Bacteria > Actinomycetota > Gordonibacter)
Derived from the reference map by orthology, which does not show that the pathway is active here.
Class: Metabolism > Amino acid metabolism

[Reactions]
N4-Acetylaminobutanal => 4-Acetamidobutanoate. N4-Acetylaminobutanal + NAD+ + H2O <=> 4-Acetamidobutanoate + NADH + H+ (R05050, EC 1.2.1.3). Catalysed by aldehyde dehydrogenase (NAD+): GPA_02080, GPA_08070.
L-Arginine <=> Guanidinoacetate. L-Arginine + Glycine <=> L-Ornithine + Guanidinoacetate (R00565, EC 2.1.4.1). Catalysed by glycine amidinotransferase: GPA_26090.
L-Glutamate => L-Glutamyl 5-phosphate. ATP + L-Glutamate <=> ADP + L-Glutamyl 5-phosphate (R00239, EC 2.7.2.11). Catalysed by glutamate 5-kinase: GPA_00590.
4-Guanidinobutanamide => 4-Guanidinobutanoate. 4-Guanidinobutanamide + H2O <=> 4-Guanidinobutanoate + Ammonia (R03180, EC 3.5.1.4). Catalysed by amidase: GPA_11950.
4-Aminobutanoate => 4-Guanidinobutanoate. L-Arginine + 4-Aminobutanoate <=> L-Ornithine + 4-Guanidinobutanoate (R01989, EC 2.1.4.1). Catalysed by glycine amidinotransferase: GPA_26090.
Agmatine => N-Carbamoylputrescine. Agmatine + H2O <=> N-Carbamoylputrescine + Ammonia (R01416, EC 3.5.3.12). Catalysed by agmatine deiminase: GPA_08130.
4-Aminobutyraldehyde => 4-Aminobutanoate. 4-Aminobutyraldehyde + NADP+ + H2O <=> 4-Aminobutanoate + NADPH + H+ (R01986, EC 1.2.1.3). Catalysed by aldehyde dehydrogenase (NAD+): GPA_02080, GPA_08070.
4-Aminobutyraldehyde => 4-Aminobutanoate. 4-Aminobutyraldehyde + NAD+ + H2O <=> 4-Aminobutanoate + NADH + H+ (R02549, EC 1.2.1.3). Catalysed by aldehyde dehydrogenase (NAD+): GPA_02080, GPA_08070.
L-erythro-4-Hydroxyglutamate => (4R)-4-Hydroxy-2-oxoglutarate. L-erythro-4-Hydroxyglutamate + 2-Oxoglutarate <=> (4R)-4-Hydroxy-2-oxoglutarate + L-Glutamate (R05052, EC 2.6.1.1). Catalysed by aspartate aminotransferase: GPA_25850.
L-Proline <=> D-Proline (R01255, EC 5.1.1.4). Catalysed by proline racemase: GPA_01450.
